1-deoxy-D-xylulose 5-phosphate biosynthesis in Nostoc piscinale CENA21

Class: Metabolic intermediate biosynthesis. Proteins placed by automatic annotation (unreviewed entries).

Sub-pathway: 1-deoxy-D-xylulose 5-phosphate from D-glyceraldehyde 3-phosphate and pyruvate
Step 1 of 1: 1-deoxy-D-xylulose-5-phosphate synthase (EC 2.2.1.7). Genes: dxs (ACX27_07990, A0A0M4TV55)
  D-glyceraldehyde 3-phosphate + pyruvate + H(+) = 1-deoxy-D-xylulose 5-phosphate + CO2 [RHEA:12605]
